Tyrosine metabolism - Acinetobacter johnsonii
KEGG pathway ajo00350
Organism: Acinetobacter johnsonii (Prokaryotes > Bacteria > other Gammaproteobacteria > Acinetobacter)
The steps and any description are KEGG's general ones. This genome's genes are matched to them by orthology.
Class: Metabolism > Amino acid metabolism

[Tyrosine degradation, tyrosine => homogentisate (module M00044, partly present)]
1) L-Tyrosine <=> 3-(4-Hydroxyphenyl)pyruvate. L-Tyrosine + 2-Oxoglutarate <=> 3-(4-Hydroxyphenyl)pyruvate + L-Glutamate (R00734, EC 2.6.1.1, 2.6.1.57, 2.6.1.9). Catalysed by aspartate aminotransferase: RZ95_10650; histidinol-phosphate aminotransferase: RZ95_05260, RZ95_13690; aromatic-amino-acid transaminase: RZ95_12515.
2) 3-(4-Hydroxyphenyl)pyruvate => Homogentisate. 3-(4-Hydroxyphenyl)pyruvate + Oxygen <=> Homogentisate + CO2 (R02521, EC 1.13.11.27). Catalysed by 4-hydroxyphenylpyruvate dioxygenase: RZ95_12505.
3) Homogentisate => 4-Maleylacetoacetate. Reaction R02519. No gene is listed for this step.
4) 4-Maleylacetoacetate <=> 4-Fumarylacetoacetate (R03181, EC 5.2.1.2). Catalysed by maleylacetoacetate isomerase: RZ95_12530.
5) 4-Fumarylacetoacetate => Acetoacetate + Fumarate. Acetoacetate + Fumarate <=> 4-Fumarylacetoacetate + H2O (R01364, EC 3.7.1.2). Catalysed by fumarylacetoacetase: RZ95_12525.

[Further reactions]
* 5-Carboxymethyl-2-hydroxymuconate <=> 5-Carboxy-2-oxohept-3-enedioate (R04379, EC 5.3.3.10). Catalysed by 5-carboxymethyl-2-hydroxymuconate isomerase: RZ95_03455.
* 4-Hydroxyphenylacetaldehyde => 4-Hydroxyphenylethanol. 4-Hydroxyphenylethanol + NAD+ <=> 4-Hydroxyphenylacetaldehyde + NADH + H+ (R04304, EC 1.1.1.90). Catalysed by aryl-alcohol dehydrogenase: RZ95_18870.
* Succinate semialdehyde => Succinate. Succinate semialdehyde + NAD+ + H2O <=> Succinate + NADH + H+ (R00713, EC 1.2.1.16). Catalysed by succinate-semialdehyde dehydrogenase / glutarate-semialdehyde dehydrogenase: gabD (RZ95_12855).
* Succinate semialdehyde => Succinate. Succinate semialdehyde + NADP+ + H2O <=> Succinate + NADPH + H+ (R00714, EC 1.2.1.16, 1.2.1.79). Catalysed by succinate-semialdehyde dehydrogenase / glutarate-semialdehyde dehydrogenase: gabD.
* 3,4-Dihydroxyphenylethyleneglycol <=> 3,4-Dihydroxymandelaldehyde. 3,4-Dihydroxyphenylethyleneglycol + NAD+ <=> 3,4-Dihydroxymandelaldehyde + NADH + H+ (R04880, EC 1.1.1.1). Catalysed by S-(hydroxymethyl)glutathione dehydrogenase / alcohol dehydrogenase: RZ95_09120, RZ95_13050; alcohol dehydrogenase: RZ95_07420.
